Wybutosine-tRNA(Phe) biosynthesis in Colletotrichum sidae

Class: tRNA modification. Proteins placed by automatic annotation (unreviewed entries).

Member: tRNA 4-demethylwyosine synthase (AdoMet-dependent) (EC 4.1.3.44). Genes: tyw1 (C8034_v005860, A0A4R8TQ78)
  N(1)-methylguanosine(37) in tRNA(Phe) + pyruvate + S-adenosyl-L-methionine = 4-demethylwyosine(37) in tRNA(Phe) + 5'-deoxyadenosine + L-methionine + CO2 + H2O [RHEA:36347]
Member: tRNA(Phe) (4-demethylwyosine(37)-C(7)) aminocarboxypropyltransferase (EC 2.5.1.114). Genes: trm12 (C8034_v001883, A0A4R8TD43)
  4-demethylwyosine(37) in tRNA(Phe) + S-adenosyl-L-methionine = 4-demethyl-7-[(3S)-3-amino-3-carboxypropyl]wyosine(37) in tRNA(Phe) + S-methyl-5'-thioadenosine + H(+) [RHEA:36355]
